Organism: Selaginella moellendorffii
Source: MapMan bin assignment (PLAZA 5.0)

Genes assigned to this bin (5):
SMO197G0109, SMO199G0052, SMO236G0063, SMO361G0803, SMO364G0554

MapMan bin: Protein biosynthesis > organelle machinery > plastidial ribosome > plastidial ribosome-associated proteins > ribosome biogenesis factor (RsgA)
Identifier: 17.7.2.3.4
Parent bin: Protein biosynthesis > organelle machinery > plastidial ribosome > plastidial ribosome-associated proteins
